Glut1
Organism: Drosophila melanogaster
Protein name: Glucose transporter type 1

Ligands in cell-cell communication lists:
Antp (Homeotic protein antennapedia): listed by FlyPhoneDB2; other; moderate rank; prediction
Scr (Homeotic protein Sex combs reduced): listed by FlyPhoneDB2; other; moderate rank; prediction
btn: listed by FlyPhoneDB2; other; moderate rank; prediction
lab (Homeotic protein labial): listed by FlyPhoneDB2; other; moderate rank; prediction
unpg (Homeobox protein unplugged): listed by FlyPhoneDB2; other; moderate rank; prediction
zen2 (Protein zerknuellt 2): listed by FlyPhoneDB2; other; moderate rank; prediction